Selenocompound metabolism - Mycoplasma miroungigenitalium
KEGG pathway mmir00450
Organism: Mycoplasma miroungigenitalium (Prokaryotes > Bacteria > Mycoplasmatota > Mycoplasma)
Derived from the reference map by orthology, which does not show that the pathway is active here.
Class: Metabolism > Metabolism of other amino acids

Reactions:
* L-Selenocysteine => L-Alanine + Hydrogen selenide. L-Selenocysteine + Reduced acceptor <=> Hydrogen selenide + L-Alanine + Acceptor (R03599, EC 4.4.1.16). Catalysed by cysteine desulfurase / selenocysteine lyase: HLA87_01240.
* L-Selenomethionine => Selenomethionyl-tRNA(Met). ATP + L-Selenomethionine + tRNA(Met) <=> AMP + Diphosphate + Selenomethionyl-tRNA(Met) (R04773, EC 6.1.1.10). Catalysed by methionyl-tRNA synthetase: HLA87_02370.
* Selenite => Hydrogen selenide. Hydrogen selenide + 3 NADP+ + 3 H2O <=> Selenite + 3 NADPH + 5 H+ (R03596, EC 1.8.1.9). Catalysed by thioredoxin reductase (NADPH): HLA87_02665.
* Methylselenic acid => Methaneselenol. 2 NADPH + 2 H+ + Methylselenic acid <=> 2 NADP+ + 2 H2O + Methaneselenol (R09372, EC 1.8.1.9). Catalysed by thioredoxin reductase (NADPH): HLA87_02665.
